Prephenate biosynthesis in Psychrobacillus psychrotolerans

Class: Metabolic intermediate biosynthesis. Proteins placed by automatic annotation (unreviewed entries).

Sub-pathway: prephenate from chorismate
Step 1 of 1: chorismate mutase (EC 5.4.99.5). Genes: SAMN05421670_0994 (A0A1I5VVS6)
  chorismate = prephenate [RHEA:13897]
